Organism: Tarenaya hassleriana
Source: MapMan bin assignment (PLAZA 5.0)

Genes assigned to this bin (1):
- THA.LOC104818357

MapMan bin: Protein translocation > plasmodesmata intercellular trafficking > regulatory protein (MPB2C)
Identifier: 23.6.2
Parent bin: Protein translocation > plasmodesmata intercellular trafficking
